UDP-α-D-galacturonate biosynthesis I (from UDP-D-glucuronate)

Organism: Zea mays B97
Source: MaizeGDB_E2P2_B97 E2P2 pathway table (computationally predicted pathway/genome database)

Reaction steps:
1. UDP-α-D-glucuronate => UDP-α-D-galacturonate (EC 5.1.3.6; UDP-GLUCURONATE-4-EPIMERASE-RXN)
   enzyme: UDP-glucuronate 4-epimerase, encoded by Zm00018ab011180, Zm00018ab038220, Zm00018ab057400, Zm00018ab200010, Zm00018ab262220, Zm00018ab268610, Zm00018ab291930, Zm00018ab301050, Zm00018ab333080, Zm00018ab367480, Zm00018ab392270, Zm00018ab395710, Zm00018ab417270, Zm00018ab437170

Genes (14): Zm00018ab011180, Zm00018ab038220, Zm00018ab057400, Zm00018ab200010, Zm00018ab262220, Zm00018ab268610, Zm00018ab291930, Zm00018ab301050, Zm00018ab333080, Zm00018ab367480, Zm00018ab392270, Zm00018ab395710, Zm00018ab417270, Zm00018ab437170

Identifier: PWY-4861
Synonyms: UDP-galacturonic acid biosynthesis; UDP-GalA biosynthesis; UDP-D-galacturonate biosynthesis I (from UDP-D-glucuronate)
Pathway class: UDP-sugar Biosynthesis
Evidence in the reference record: computational

Summary (from the reference record of this pathway):
General Information: Galacturonate (GalA) is a major sugar residue of plant polysaccharides and a minor component of some plant arabinogalactan proteins [PMID 8727785]. GalA is also found in various cell-surface polysaccharides of different Gram-negative and Gram-positive bacteria (for review, see [PMID 15563616]). The incorporation of GalA into those polysaccharides is performed by transfer of the GalA residue from its activated nucleotide-sugar form: UDP-α-D-galacturonate (UDP-GalA). This nucleotide sugar is formed through the conversion of UDP-α-D-glucuronate (UDP-GlcA) to UDP-GalA by a nucleotide-sugar 4-epimerase. For some plants, the UDP-α-D-glucuronate biosynthesis (from myo-inositol) leading to the formation of UDP-GlcA from myo-inositol was shown to be a major source of UDP-GalA. However, myo-inositol is not always a quantitatively important source of carbon for cell wall uronide and pentose units.
